xylan biosynthesis

Organism: Zea mays CML277
Source: MaizeGDB_E2P2_CML277 E2P2 pathway table (computationally predicted pathway/genome database)

Steps:
1. UDP-α-D-xylose + a (1→4)-β-D-xylan => UDP + a (1→4)-β-D-xylan (EC 2.4.2.24; RXN-9104)
   enzyme: 1,4-beta-D-xylan synthase, encoded by Zm00024ab013720, Zm00024ab016100, Zm00024ab025220, Zm00024ab043660, Zm00024ab048430, Zm00024ab069520, Zm00024ab081580, Zm00024ab091540, Zm00024ab108580, Zm00024ab113660, Zm00024ab125560, Zm00024ab159650, Zm00024ab167690, Zm00024ab175160, Zm00024ab226420, Zm00024ab228990, Zm00024ab235590, Zm00024ab237040, Zm00024ab270320, Zm00024ab278460, Zm00024ab301130, Zm00024ab303400, Zm00024ab325200, Zm00024ab330670, Zm00024ab330680, Zm00024ab330690, Zm00024ab339870, Zm00024ab350560, Zm00024ab353380, Zm00024ab362860, Zm00024ab387350, Zm00024ab390800, Zm00024ab405450, Zm00024ab408110, Zm00024ab419330, Zm00024ab425160, Zm00024ab428830, Zm00024ab434470, Zm00024ab442710, Zm00024ab449110
2. UDP-α-D-glucuronate + a (1→4)-β-D-xylan => a glucuronoxylan + UDP (EC 2.4.1; RXN-9094)
   no enzyme is linked to this step in the database
3. UDP-β-L-arabinopyranose + a (1→4)-β-D-xylan => an arabinoxylan + UDP (EC 2.4.2; RXN-9093)
   no enzyme is linked to this step in the database
   follows step 1

Genes (40): Zm00024ab013720, Zm00024ab016100, Zm00024ab025220, Zm00024ab043660, Zm00024ab048430, Zm00024ab069520, Zm00024ab081580, Zm00024ab091540, Zm00024ab108580, Zm00024ab113660, Zm00024ab125560, Zm00024ab159650, Zm00024ab167690, Zm00024ab175160, Zm00024ab226420, Zm00024ab228990, Zm00024ab235590, Zm00024ab237040, Zm00024ab270320, Zm00024ab278460, Zm00024ab301130, Zm00024ab303400, Zm00024ab325200, Zm00024ab330670, Zm00024ab330680, Zm00024ab330690, Zm00024ab339870, Zm00024ab350560, Zm00024ab353380, Zm00024ab362860, Zm00024ab387350, Zm00024ab390800, Zm00024ab405450, Zm00024ab408110, Zm00024ab419330, Zm00024ab425160, Zm00024ab428830, Zm00024ab434470, Zm00024ab442710, Zm00024ab449110

Identifier: PWY-5800
Pathway class: Secondary Cell Wall
Linked pathways: UDP-α-D-xylose -> UDP-α-D-xylose biosynthesis
Evidence in the reference record: experimental
References: PMID 17944810

Summary (from the reference record of this pathway):
Xylans are a major group of hemicellulose present in the plant cell wall especially in the secondary cell wall and considered to be the second most abundant biopolymer in the plant kingdom. They consist of an β-(1- 4) linked D-xylosyl back bone partially substituted on C2 or C3 position with α- linked L-arabinose or acetyl esters or 4-O-methyl D-glucuronate or D-glucuronate. The ratio and type of substitution vary from plant to plant and even between cell types with in the same plant. While the primary cell walls of dicot plants have α-D-glucuronate (GlcA) and/or 4-O-methyl-α-D-glucuronate (4-O-Me-GlcA) residues as at O-2 of one out of every 6 to 12 xylosyl residue, the xylans in primary walls of grasses have abundant α-L-arabinofuranosyl side chains attached through (1-3) and (1-2) linkages and have only a small amount of glucuronosyl side chains[PMID 11469588].
